Fatty acid synthesis in Lachnospiraceae nov ERR2221344
Subsystem of AGORA2 Lachnospiraceae nov ERR2221344, a genome-scale metabolic model of Lachnospiraceae nov ERR2221344, version 2.01. It holds 87 reactions and 11 genes.
Reactions are grouped by the subsystem they have in other AGORA2 strains.

- H+ + Malonyl-[acyl-carrier protein] + Octanoyl-ACP (n-C8:0ACP) -> 3-Oxodecanoyl-[acyl-carrier protein] + acyl carrier protein + CO2 in the cytoplasm. 3-oxoacyl-[acyl-carrier-protein] synthase (n-C10:0) (EC 2.3.1.41), encoded by ERR2221344.contigs.RAST.CDS.2757 and unknown gene.
- 3-Oxodecanoyl-[acyl-carrier protein] + H+ + NADPH <-> (R)-3-Hydroxydecanoyl-[acyl-carrier protein] + NADP+ in the cytoplasm. 3-oxoacyl-[acyl-carrier-protein] reductase (n-C10:0) (EC 1.1.1.100), encoded by ERR2221344.contigs.RAST.CDS.1542 or ERR2221344.contigs.RAST.CDS.923 or ERR2221344.contigs.RAST.CDS.1778 or ERR2221344.contigs.RAST.CDS.2366 or ERR2221344.contigs.RAST.CDS.655 or ERR2221344.contigs.RAST.CDS.4178 or ERR2221344.contigs.RAST.CDS.632 or ERR2221344.contigs.RAST.CDS.2756.
- 10-methyl-undecanoyl-ACP + H+ + Malonyl-[acyl-carrier protein] -> 12-methyl-3-oxo-tridecanoyl-ACP + acyl carrier protein + CO2 in the cytoplasm. 10-methyl-undecanoyl-ACPmalonyl-[acyl-carrier-protein] C-acyltransferase (decarboxylating) (EC 2.3.1.41), encoded by unknown gene and ERR2221344.contigs.RAST.CDS.2757.
- 12-methyl-3-oxo-tridecanoyl-ACP + H+ + NADPH <-> 12-methyl-3-hydroxy-tridecanoyl-ACP + NADP+ in the cytoplasm. 12-methyl-3-oxo-tridecanoyl-ACPNADP+ oxidoreductase (EC 1.1.1.100), encoded by ERR2221344.contigs.RAST.CDS.1778 or ERR2221344.contigs.RAST.CDS.923 or ERR2221344.contigs.RAST.CDS.1542 or ERR2221344.contigs.RAST.CDS.2366 or ERR2221344.contigs.RAST.CDS.632 or ERR2221344.contigs.RAST.CDS.655 or ERR2221344.contigs.RAST.CDS.4178 or ERR2221344.contigs.RAST.CDS.2756.
- Decanoyl-ACP (n-C10:0ACP) + H+ + Malonyl-[acyl-carrier protein] -> 3-Oxododecanoyl-[acyl-carrier protein] + acyl carrier protein + CO2 in the cytoplasm. 3-oxoacyl-[acyl-carrier-protein] synthase (n-C12:0) (EC 2.3.1.41), encoded by ERR2221344.contigs.RAST.CDS.2757 and unknown gene.
- 3-Oxododecanoyl-[acyl-carrier protein] + H+ + NADPH <-> (R)-3-Hydroxydodecanoyl-[acyl-carrier protein] + NADP+ in the cytoplasm. 3-oxoacyl-[acyl-carrier-protein] reductase (n-C12:0) (EC 1.1.1.100), encoded by ERR2221344.contigs.RAST.CDS.2366 or ERR2221344.contigs.RAST.CDS.1778 or ERR2221344.contigs.RAST.CDS.1542 or ERR2221344.contigs.RAST.CDS.923 or ERR2221344.contigs.RAST.CDS.2756 or ERR2221344.contigs.RAST.CDS.632 or ERR2221344.contigs.RAST.CDS.655 or ERR2221344.contigs.RAST.CDS.4178.
- 12-methyl-tridecanoyl-ACP + H+ + Malonyl-[acyl-carrier protein] -> 14-methyl-3-oxo-pentadecanoyl-ACP + acyl carrier protein + CO2 in the cytoplasm. 12-methyl-tridecanoyl-ACPmalonyl-[acyl-carrier-protein] C-acyltransferase (decarboxylating) (EC 2.3.1.41), encoded by unknown gene and ERR2221344.contigs.RAST.CDS.2757.
- 14-methyl-3-oxo-pentadecanoyl-ACP + H+ + NADPH <-> 14-methyl-3-hydroxy-pentadecanoyl-ACP + NADP+ in the cytoplasm. 14-methyl-3-oxo-pentadecanoyl-ACPNADP+ oxidoreductase (EC 1.1.1.100), encoded by ERR2221344.contigs.RAST.CDS.2756 or ERR2221344.contigs.RAST.CDS.632 or ERR2221344.contigs.RAST.CDS.655 or ERR2221344.contigs.RAST.CDS.4178 or ERR2221344.contigs.RAST.CDS.2366 or ERR2221344.contigs.RAST.CDS.923 or ERR2221344.contigs.RAST.CDS.1542 or ERR2221344.contigs.RAST.CDS.1778.
- Dodecanoyl-ACP (n-C12:0ACP) + H+ + Malonyl-[acyl-carrier protein] -> 3-Oxotetradecanoyl-[acyl-carrier protein] + acyl carrier protein + CO2 in the cytoplasm. 3-oxoacyl-[acyl-carrier-protein] synthase (n-C14:0) (EC 2.3.1.41), encoded by ERR2221344.contigs.RAST.CDS.2757 and unknown gene.
- 3-Oxotetradecanoyl-[acyl-carrier protein] + H+ + NADPH <-> (R)-3-Hydroxytetradecanoyl-[acyl-carrier protein] + NADP+ in the cytoplasm. 3-oxoacyl-[acyl-carrier-protein] reductase (n-C14:0) (EC 1.1.1.100), encoded by ERR2221344.contigs.RAST.CDS.2366 or ERR2221344.contigs.RAST.CDS.1542 or ERR2221344.contigs.RAST.CDS.923 or ERR2221344.contigs.RAST.CDS.1778 or ERR2221344.contigs.RAST.CDS.2756 or ERR2221344.contigs.RAST.CDS.632 or ERR2221344.contigs.RAST.CDS.655 or ERR2221344.contigs.RAST.CDS.4178.
- H+ + Malonyl-[acyl-carrier protein] + Myristoyl-ACP (n-C14:0ACP) -> 3-Oxohexadecanoyl-[acyl-carrier protein] + acyl carrier protein + CO2 in the cytoplasm. 3-oxoacyl-[acyl-carrier-protein] synthase (n-C16:0) (EC 2.3.1.41), encoded by ERR2221344.contigs.RAST.CDS.2757 and unknown gene.
- 3-Oxohexadecanoyl-[acyl-carrier protein] + H+ + NADPH <-> R-3-hydroxypalmitoyl-[acyl-carrier protein] + NADP+ in the cytoplasm. 3-oxoacyl-[acyl-carrier-protein] reductase (n-C16:0) (EC 1.1.1.100), encoded by ERR2221344.contigs.RAST.CDS.4178 or ERR2221344.contigs.RAST.CDS.655 or ERR2221344.contigs.RAST.CDS.632 or ERR2221344.contigs.RAST.CDS.2756 or ERR2221344.contigs.RAST.CDS.923 or ERR2221344.contigs.RAST.CDS.1542 or ERR2221344.contigs.RAST.CDS.1778 or ERR2221344.contigs.RAST.CDS.2366.
- H+ + Malonyl-[acyl-carrier protein] + Palmitoyl-ACP (n-C16:0ACP) -> 3-Oxooctadecanoyl-[acyl-carrier protein] + acyl carrier protein + CO2 in the cytoplasm. 3-oxoacyl-[acyl-carrier-protein] synthase (n-C18:0) (EC 2.3.1.41), encoded by unknown gene and ERR2221344.contigs.RAST.CDS.2757.
- 3-Oxooctadecanoyl-[acyl-carrier protein] + H+ + NADPH <-> (R)-3-Hydroxyoctadecanoyl-[acyl-carrier protein] + NADP+ in the cytoplasm. 3-oxoacyl-[acyl-carrier-protein] reductase (n-C18:0) (EC 1.1.1.100), encoded by ERR2221344.contigs.RAST.CDS.1542 or ERR2221344.contigs.RAST.CDS.923 or ERR2221344.contigs.RAST.CDS.1778 or ERR2221344.contigs.RAST.CDS.2366 or ERR2221344.contigs.RAST.CDS.655 or ERR2221344.contigs.RAST.CDS.4178 or ERR2221344.contigs.RAST.CDS.632 or ERR2221344.contigs.RAST.CDS.2756.
- 2-methylpropionyl-ACP,isobutyryl-ACP + H+ + Malonyl-[acyl-carrier protein] -> 4-methyl-3-oxo-pentanoyl-ACP + acyl carrier protein + CO2 in the cytoplasm. 2-methylpropionyl-ACPmalonyl-[acyl-carrier-protein] C-acyltransferase (decarboxylating) (EC 2.3.1.41), encoded by unknown gene and ERR2221344.contigs.RAST.CDS.2757.
- 4-methyl-3-oxo-pentanoyl-ACP + H+ + NADPH <-> 4-methyl-3-hydroxy-pentanoyl-ACP + NADP+ in the cytoplasm. 4-methyl-3-oxo-pentanoyl-ACPNADP+ oxidoreductase (EC 1.1.1.100), encoded by ERR2221344.contigs.RAST.CDS.1778 or ERR2221344.contigs.RAST.CDS.1542 or ERR2221344.contigs.RAST.CDS.923 or ERR2221344.contigs.RAST.CDS.2366 or ERR2221344.contigs.RAST.CDS.632 or ERR2221344.contigs.RAST.CDS.655 or ERR2221344.contigs.RAST.CDS.4178 or ERR2221344.contigs.RAST.CDS.2756.
- 3-methylbutanoyl-ACP,isovaleryl-ACP + H+ + Malonyl-[acyl-carrier protein] -> 5-methyl-3-oxo-hexanoyl-ACP + acyl carrier protein + CO2 in the cytoplasm. 3-methylbutanoyl-ACPmalonyl-[acyl-carrier-protein] C-acyltransferase (decarboxylating) (EC 2.3.1.41), encoded by ERR2221344.contigs.RAST.CDS.2757 and unknown gene.
- 5-methyl-3-oxo-hexanoyl-ACP + H+ + NADPH <-> 5-methyl-3-hydroxy-hexanoyl-ACP + NADP+ in the cytoplasm. 5-methyl-3-oxo-hexanoyl-ACPNADP+ oxidoreductase (EC 1.1.1.100), encoded by ERR2221344.contigs.RAST.CDS.4178 or ERR2221344.contigs.RAST.CDS.655 or ERR2221344.contigs.RAST.CDS.632 or ERR2221344.contigs.RAST.CDS.2756 or ERR2221344.contigs.RAST.CDS.1542 or ERR2221344.contigs.RAST.CDS.923 or ERR2221344.contigs.RAST.CDS.1778 or ERR2221344.contigs.RAST.CDS.2366.
- 5-methyl-3-hydroxy-hexanoyl-ACP -> 5-methyl-trans-hex-2-enoyl-ACP + H2O in the cytoplasm. 5-methyl-3-hydroxy-hexanoyl-ACP hydro-lyase (EC 4.2.1.59), no gene assigned.
- 5-methyl-trans-hex-2-enoyl-ACP + H+ + NADPH -> 5-methyl-hexanoyl-ACP + NADP+ in the cytoplasm. 5mthex2eACP[c][e]:nad[c]P+ oxidoreductase (A-specific) (EC 1.3.1.10), no gene assigned.
- 5-methyl-hexanoyl-ACP + H+ + Malonyl-[acyl-carrier protein] -> 7-methyl-3-oxo-octanoyl-ACP + acyl carrier protein + CO2 in the cytoplasm. 5-methyl-hexanoyl-ACPmalonyl-[acyl-carrier-protein] C-acyltransferase (decarboxylating) (EC 2.3.1.41), encoded by ERR2221344.contigs.RAST.CDS.2757 and unknown gene.
- 7-methyl-3-oxo-octanoyl-ACP + H+ + NADPH <-> 7-methyl-3-hydroxy-octanoyl-ACP + NADP+ in the cytoplasm. 7-methyl-3-oxo-octanoyl-ACPNADP+ oxidoreductase (EC 1.1.1.100), encoded by ERR2221344.contigs.RAST.CDS.1778 or ERR2221344.contigs.RAST.CDS.923 or ERR2221344.contigs.RAST.CDS.1542 or ERR2221344.contigs.RAST.CDS.2366 or ERR2221344.contigs.RAST.CDS.632 or ERR2221344.contigs.RAST.CDS.4178 or ERR2221344.contigs.RAST.CDS.655 or ERR2221344.contigs.RAST.CDS.2756.
- 7-methyl-3-hydroxy-octanoyl-ACP -> 7-methyl-trans-oct-2-enoyl-ACP + H2O in the cytoplasm. 7-methyl-3-hydroxy-octanoyl-ACP hydro-lyase (EC 4.2.1.59), no gene assigned.
- 7-methyl-trans-oct-2-enoyl-ACP + H+ + NADPH -> 7-methyl-octanoyl-ACP + NADP+ in the cytoplasm. 7mtoct2eACP[c][e]:nad[c]P+ oxidoreductase (A-specific) (EC 1.3.1.10), no gene assigned.
- 7-methyl-octanoyl-ACP + H+ + Malonyl-[acyl-carrier protein] -> 9-methyl-3-oxo-decanoyl-ACP + acyl carrier protein + CO2 in the cytoplasm. 7-methyl-octanoyl-ACPmalonyl-[acyl-carrier-protein] C-acyltransferase (decarboxylating) (EC 2.3.1.41), encoded by unknown gene and ERR2221344.contigs.RAST.CDS.2757.
- 9-methyl-3-oxo-decanoyl-ACP + H+ + NADPH <-> 9-methyl-3-hydroxy-decanoyl-ACP + NADP+ in the cytoplasm. 9-methyl-3-oxo-decanoyl-ACPNADP+ oxidoreductase (EC 1.1.1.100), encoded by ERR2221344.contigs.RAST.CDS.1778 or ERR2221344.contigs.RAST.CDS.923 or ERR2221344.contigs.RAST.CDS.1542 or ERR2221344.contigs.RAST.CDS.2366 or ERR2221344.contigs.RAST.CDS.655 or ERR2221344.contigs.RAST.CDS.4178 or ERR2221344.contigs.RAST.CDS.632 or ERR2221344.contigs.RAST.CDS.2756.
- 9-methyl-3-hydroxy-decanoyl-ACP -> 9-methyl-trans-dec-2-enoyl-ACP + H2O in the cytoplasm. 9-methyl-3-hydroxy-decanoyl-ACP hydro-lyase (EC 4.2.1.59), no gene assigned.
- 9-methyl-trans-dec-2-enoyl-ACP + H+ + NADH -> 9-methyl-decanoyl-ACP + NAD+ in the cytoplasm. 9-methyl-trans-dec-2-enoyl-ACPNAD+ oxidoreductase (A-specific) (EC 1.3.1.9), no gene assigned.
- 9-methyl-decanoyl-ACP + H+ + Malonyl-[acyl-carrier protein] -> 11-methyl-3-oxo-dodecanoyl-ACP + acyl carrier protein + CO2 in the cytoplasm. 9-methyl-decanoyl-ACPmalonyl-[acyl-carrier-protein] C-acyltransferase (decarboxylating) (EC 2.3.1.41), encoded by ERR2221344.contigs.RAST.CDS.2757 and unknown gene.
- 11-methyl-3-oxo-dodecanoyl-ACP + H+ + NADPH <-> 11-methyl-3-hydroxy-dodecanoyl-ACP + NADP+ in the cytoplasm. 11-methyl-3-oxo-dodecanoyl-ACPNADP+ oxidoreductase (EC 1.1.1.100), encoded by ERR2221344.contigs.RAST.CDS.2756 or ERR2221344.contigs.RAST.CDS.655 or ERR2221344.contigs.RAST.CDS.4178 or ERR2221344.contigs.RAST.CDS.632 or ERR2221344.contigs.RAST.CDS.2366 or ERR2221344.contigs.RAST.CDS.1542 or ERR2221344.contigs.RAST.CDS.923 or ERR2221344.contigs.RAST.CDS.1778.
- 11-methyl-3-hydroxy-dodecanoyl-ACP -> 11-methyl-trans-dodec-2-enoyl-ACP + H2O in the cytoplasm. 11-methyl-3-hydroxy-dodecanoyl-ACP hydro-lyase (EC 4.2.1.59), no gene assigned.
- 11-methyl-trans-dodec-2-enoyl-ACP + H+ + NADH -> 11-methyl-dodecanoyl-ACP + NAD+ in the cytoplasm. 11-methyl-trans-dodec-2-enoyl-ACPNAD+ oxidoreductase (A-specific) (EC 1.3.1.9), no gene assigned.
- 11-methyl-dodecanoyl-ACP + H+ + Malonyl-[acyl-carrier protein] -> 13-methyl-3-oxo-tetra-decanoyl-ACP + acyl carrier protein + CO2 in the cytoplasm. 11-methyl-dodecanoyl-ACPmalonyl-[acyl-carrier-protein] C-acyltransferase (decarboxylating) (EC 2.3.1.41), encoded by unknown gene and ERR2221344.contigs.RAST.CDS.2757.
- 13-methyl-3-oxo-tetra-decanoyl-ACP + H+ + NADPH <-> 13-methyl-3-hydroxy-tetra-decanoyl-ACP + NADP+ in the cytoplasm. 13-methyl-3-oxo-tetra-decanoyl-ACPNADP+ oxidoreductase (EC 1.1.1.100), encoded by ERR2221344.contigs.RAST.CDS.923 or ERR2221344.contigs.RAST.CDS.1542 or ERR2221344.contigs.RAST.CDS.1778 or ERR2221344.contigs.RAST.CDS.2366 or ERR2221344.contigs.RAST.CDS.632 or ERR2221344.contigs.RAST.CDS.4178 or ERR2221344.contigs.RAST.CDS.655 or ERR2221344.contigs.RAST.CDS.2756.
- 13-methyl-3-hydroxy-tetra-decanoyl-ACP -> 13-methyl-trans-tetra-dec-2-enoyl-ACP + H2O in the cytoplasm. 13-methyl-3-hydroxy-tetra-decanoyl-ACP hydro-lyase (EC 4.2.1.59), no gene assigned.
- 13-methyl-trans-tetra-dec-2-enoyl-ACP + H+ + NADH -> 13-methyl-tetra-decanoyl-ACP + NAD+ in the cytoplasm. 13-methyl-trans-tetra-dec-2-enoyl-ACPNAD+ oxidoreductase (A-specific) (EC 1.3.1.9), no gene assigned.
- 13-methyl-tetra-decanoyl-ACP + H+ + Malonyl-[acyl-carrier protein] -> 15-methyl-3-oxo-hexa-decanoyl-ACP + acyl carrier protein + CO2 in the cytoplasm. 13-methyl-tetra-decanoyl-ACPmalonyl-[acyl-carrier-protein] C-acyltransferase (decarboxylating) (EC 2.3.1.41), encoded by unknown gene and ERR2221344.contigs.RAST.CDS.2757.
- 15-methyl-3-oxo-hexa-decanoyl-ACP + H+ + NADPH <-> 15-methyl-3-hydroxy-hexa-decanoyl-ACP + NADP+ in the cytoplasm. 15-methyl-3-oxo-hexa-decanoyl-ACPNADP+ oxidoreductase (EC 1.1.1.100), encoded by ERR2221344.contigs.RAST.CDS.1542 or ERR2221344.contigs.RAST.CDS.923 or ERR2221344.contigs.RAST.CDS.1778 or ERR2221344.contigs.RAST.CDS.2366 or ERR2221344.contigs.RAST.CDS.4178 or ERR2221344.contigs.RAST.CDS.655 or ERR2221344.contigs.RAST.CDS.632 or ERR2221344.contigs.RAST.CDS.2756.
- 15-methyl-3-hydroxy-hexa-decanoyl-ACP -> 15-methyl-trans-hexa-dec-2-enoyl-ACP + H2O in the cytoplasm. 15-methyl-3-hydroxy-hexa-decanoyl-ACP hydro-lyase (EC 4.2.1.59), no gene assigned.
- 15-methyl-trans-hexa-dec-2-enoyl-ACP + H+ + NADPH -> 15-methyl-hexa-decanoyl-ACP + NADP+ in the cytoplasm. 15mtpalm2eACP[c][e]:nad[c]P+ oxidoreductase (A-specific) (EC 1.3.1.10), no gene assigned.
- 2-methylbutanoyl-ACP,2-methylbutyryl-ACP + H+ + Malonyl-[acyl-carrier protein] -> 4-methyl-3-oxo-hexanoyl-ACP + acyl carrier protein + CO2 in the cytoplasm. 4-methyl-3-oxo-hexanoyl-ACPmalonyl-[acyl-carrier-protein] C-acyltransferase (decarboxylating) (EC 2.3.1.41), encoded by unknown gene and ERR2221344.contigs.RAST.CDS.2757.
- 4-methyl-3-oxo-hexanoyl-ACP + H+ + NADPH <-> 4-methyl-3-hydroxy-hexanoyl-ACP + NADP+ in the cytoplasm. 4-methyl-3-oxo-hexanoyl-ACPNADP+ oxidoreductase (EC 1.1.1.100), encoded by ERR2221344.contigs.RAST.CDS.1778 or ERR2221344.contigs.RAST.CDS.923 or ERR2221344.contigs.RAST.CDS.1542 or ERR2221344.contigs.RAST.CDS.2366 or ERR2221344.contigs.RAST.CDS.632 or ERR2221344.contigs.RAST.CDS.4178 or ERR2221344.contigs.RAST.CDS.655 or ERR2221344.contigs.RAST.CDS.2756.
- 4-methyl-3-hydroxy-hexanoyl-ACP -> 4-methyl-trans-hex-2-enoyl-ACP + H2O in the cytoplasm. 4-methyl-3-hydroxy-hexanoyl-ACP hydro-lyase (EC 4.2.1.59), no gene assigned.
- 4-methyl-trans-hex-2-enoyl-ACP + H+ + NADPH -> 4-methyl-hexanoyl-ACP + NADP+ in the cytoplasm. 4mthex2eACP[c][e]:nad[c]P+ oxidoreductase (A-specific) (EC 1.3.1.10), no gene assigned.
- 4-methyl-hexanoyl-ACP + H+ + Malonyl-[acyl-carrier protein] -> 6-methyl-3-oxo-octanoyl-ACP + acyl carrier protein + CO2 in the cytoplasm. 4-methyl-hexanoyl-ACPmalonyl-[acyl-carrier-protein] C-acyltransferase (decarboxylating) (EC 2.3.1.41), encoded by unknown gene and ERR2221344.contigs.RAST.CDS.2757.
- 6-methyl-3-oxo-octanoyl-ACP + H+ + NADPH <-> 6-methyl-3-hydroxy-octanoyl-ACP + NADP+ in the cytoplasm. 6-methyl-3-oxo-octanoyl-ACPNADP+ oxidoreductase (EC 1.1.1.100), encoded by ERR2221344.contigs.RAST.CDS.4178 or ERR2221344.contigs.RAST.CDS.655 or ERR2221344.contigs.RAST.CDS.632 or ERR2221344.contigs.RAST.CDS.2756 or ERR2221344.contigs.RAST.CDS.1778 or ERR2221344.contigs.RAST.CDS.923 or ERR2221344.contigs.RAST.CDS.1542 or ERR2221344.contigs.RAST.CDS.2366.
- 6-methyl-3-hydroxy-octanoyl-ACP -> 6-methyl-trans-oct-2-enoyl-ACP + H2O in the cytoplasm. 6-methyl-3-hydroxy-octanoyl-ACP hydro-lyase (EC 4.2.1.59), no gene assigned.
- 6-methyl-trans-oct-2-enoyl-ACP + H+ + NADH -> 6-methyl-octanoyl-ACP + NAD+ in the cytoplasm. 6-methyl-trans-oct-2-enoyl-ACPNAD+ oxidoreductase (A-specific) (EC 1.3.1.9), no gene assigned.
- 6-methyl-octanoyl-ACP + H+ + Malonyl-[acyl-carrier protein] -> 8-methyl-3-oxo-decanoyl-ACP + acyl carrier protein + CO2 in the cytoplasm. 6-methyl-octanoyl-ACPmalonyl-[acyl-carrier-protein] C-acyltransferase (decarboxylating) (EC 2.3.1.41), encoded by unknown gene and ERR2221344.contigs.RAST.CDS.2757.
- 8-methyl-3-oxo-decanoyl-ACP + H+ + NADPH <-> 8-methyl-3-hydroxy-decanoyl-ACP + NADP+ in the cytoplasm. 8-methyl-3-oxo-decanoyl-ACPNADP+ oxidoreductase (EC 1.1.1.100), encoded by ERR2221344.contigs.RAST.CDS.2366 or ERR2221344.contigs.RAST.CDS.1778 or ERR2221344.contigs.RAST.CDS.1542 or ERR2221344.contigs.RAST.CDS.923 or ERR2221344.contigs.RAST.CDS.2756 or ERR2221344.contigs.RAST.CDS.655 or ERR2221344.contigs.RAST.CDS.4178 or ERR2221344.contigs.RAST.CDS.632.
- 8-methyl-3-hydroxy-decanoyl-ACP -> 8-methyl-trans-dec-2-enoyl-ACP + H2O in the cytoplasm. 8-methyl-3-hydroxy-decanoyl-ACP hydro-lyase (EC 4.2.1.59), no gene assigned.
- 8-methyl-trans-dec-2-enoyl-ACP + H+ + NADH -> 8-methyl-decanoyl-ACP + NAD+ in the cytoplasm. 8-methyl-trans-dec-2-enoyl-ACPNAD+ oxidoreductase (A-specific) (EC 1.3.1.9), no gene assigned.
- 8-methyl-decanoyl-ACP + H+ + Malonyl-[acyl-carrier protein] -> 10-methyl-3-oxo-dodecanoyl-ACP + acyl carrier protein + CO2 in the cytoplasm. 8-methyl-decanoyl-ACPmalonyl-[acyl-carrier-protein] C-acyltransferase (decarboxylating) (EC 2.3.1.41), encoded by ERR2221344.contigs.RAST.CDS.2757 and unknown gene.
- 10-methyl-3-oxo-dodecanoyl-ACP + H+ + NADPH <-> 10-methyl-3-hydroxy-dodecanoyl-ACP + NADP+ in the cytoplasm. 10-methyl-3-oxo-dodecanoyl-ACPNADP+ oxidoreductase (EC 1.1.1.100), encoded by ERR2221344.contigs.RAST.CDS.1778 or ERR2221344.contigs.RAST.CDS.923 or ERR2221344.contigs.RAST.CDS.1542 or ERR2221344.contigs.RAST.CDS.2366 or ERR2221344.contigs.RAST.CDS.632 or ERR2221344.contigs.RAST.CDS.655 or ERR2221344.contigs.RAST.CDS.4178 or ERR2221344.contigs.RAST.CDS.2756.
- 10-methyl-3-hydroxy-dodecanoyl-ACP -> 10-methyl-trans-dodec-2-enoyl-ACP + H2O in the cytoplasm. 10-methyl-3-hydroxy-dodecanoyl-ACP hydro-lyase (EC 4.2.1.59), no gene assigned.
- 10-methyl-trans-dodec-2-enoyl-ACP + H+ + NADPH -> 10-methyl-dodecanoyl-ACP + NADP+ in the cytoplasm. 10mtddec2eACP[c][e]:nad[c]P+ oxidoreductase (A-specific) (EC 1.3.1.10), no gene assigned.
- 10-methyl-dodecanoyl-ACP + H+ + Malonyl-[acyl-carrier protein] -> 12-methyl-3-oxo-tetra-decanoyl-ACP + acyl carrier protein + CO2 in the cytoplasm. 10-methyl-dodecanoyl-ACPmalonyl-[acyl-carrier-protein] C-acyltransferase (decarboxylating) (EC 2.3.1.41), encoded by unknown gene and ERR2221344.contigs.RAST.CDS.2757.
- 12-methyl-3-oxo-tetra-decanoyl-ACP + H+ + NADPH <-> 12-methyl-3-hydroxy-tetra-decanoyl-ACP + NADP+ in the cytoplasm. 12-methyl-3-oxo-tetra-decanoyl-ACPNADP+ oxidoreductase (EC 1.1.1.100), encoded by ERR2221344.contigs.RAST.CDS.2756 or ERR2221344.contigs.RAST.CDS.632 or ERR2221344.contigs.RAST.CDS.655 or ERR2221344.contigs.RAST.CDS.4178 or ERR2221344.contigs.RAST.CDS.2366 or ERR2221344.contigs.RAST.CDS.1542 or ERR2221344.contigs.RAST.CDS.923 or ERR2221344.contigs.RAST.CDS.1778.
- 12-methyl-3-hydroxy-tetra-decanoyl-ACP -> 12-methyl-trans-tetra-dec-2-enoyl-ACP + H2O in the cytoplasm. 12-methyl-3-hydroxy-tetra-decanoyl-ACP hydro-lyase (EC 4.2.1.59), no gene assigned.
- 12-methyl-trans-tetra-dec-2-enoyl-ACP + H+ + NADH -> 12-methyl-tetra-decanoyl-ACP + NAD+ in the cytoplasm. 12-methyl-trans-tetra-dec-2-enoyl-ACPNAD+ oxidoreductase (A-specific) (EC 1.3.1.9), no gene assigned.
- 12-methyl-tetra-decanoyl-ACP + H+ + Malonyl-[acyl-carrier protein] -> 14-methyl-3-oxo-hexa-decanoyl-ACP + acyl carrier protein + CO2 in the cytoplasm. 12-methyl-tetra-decanoyl-ACPmalonyl-[acyl-carrier-protein] C-acyltransferase (decarboxylating) (EC 2.3.1.41), encoded by ERR2221344.contigs.RAST.CDS.2757 and unknown gene.
- 14-methyl-3-oxo-hexa-decanoyl-ACP + H+ + NADPH <-> 14-methyl-3-hydroxy-hexa-decanoyl-ACP + NADP+ in the cytoplasm. 14-methyl-3-oxo-hexa-decanoyl-ACPNADP+ oxidoreductase (EC 1.1.1.100), encoded by ERR2221344.contigs.RAST.CDS.2756 or ERR2221344.contigs.RAST.CDS.655 or ERR2221344.contigs.RAST.CDS.4178 or ERR2221344.contigs.RAST.CDS.632 or ERR2221344.contigs.RAST.CDS.2366 or ERR2221344.contigs.RAST.CDS.1542 or ERR2221344.contigs.RAST.CDS.923 or ERR2221344.contigs.RAST.CDS.1778.
- 14-methyl-3-hydroxy-hexa-decanoyl-ACP -> 14-methyl-trans-hexa-dec-2-enoyl-ACP + H2O in the cytoplasm. 14-methyl-3-hydroxy-hexa-decanoyl-ACP hydro-lyase (EC 4.2.1.59), no gene assigned.
- 14-methyl-trans-hexa-dec-2-enoyl-ACP + H+ + NADPH -> 14-methyl-hexa-decanoyl-ACP + NADP+ in the cytoplasm. 14mtpalm2eACP[c][e]:nad[c]P+ oxidoreductase (A-specific) (EC 1.3.1.10), no gene assigned.
- 4-methyl-pentanoyl-ACP + H+ + Malonyl-[acyl-carrier protein] -> 6-methyl-3-oxo-heptanoyl-ACP + acyl carrier protein + CO2 in the cytoplasm. 4-methyl-pentanoyl-ACPmalonyl-[acyl-carrier-protein] C-acyltransferase (decarboxylating) (EC 2.3.1.41), encoded by ERR2221344.contigs.RAST.CDS.2757 and unknown gene.
- 6-methyl-3-oxo-heptanoyl-ACP + H+ + NADPH <-> 6-methyl-3-hydroxy-heptanoyl-ACP + NADP+ in the cytoplasm. 6-methyl-3-oxo-heptanoyl-ACPNADP+ oxidoreductase (EC 1.1.1.100), encoded by ERR2221344.contigs.RAST.CDS.923 or ERR2221344.contigs.RAST.CDS.1542 or ERR2221344.contigs.RAST.CDS.1778 or ERR2221344.contigs.RAST.CDS.2366 or ERR2221344.contigs.RAST.CDS.632 or ERR2221344.contigs.RAST.CDS.4178 or ERR2221344.contigs.RAST.CDS.655 or ERR2221344.contigs.RAST.CDS.2756.
- Butyryl-ACP (n-C4:0ACP) + H+ + Malonyl-[acyl-carrier protein] -> 3-Oxohexanoyl-[acyl-carrier protein] + acyl carrier protein + CO2 in the cytoplasm. 3-oxoacyl-[acyl-carrier-protein] synthase (n-C6:0) (EC 2.3.1.41), encoded by ERR2221344.contigs.RAST.CDS.2757 and unknown gene.
- 3-Oxohexanoyl-[acyl-carrier protein] + H+ + NADPH <-> (R)-3-Hydroxyhexanoyl-[acyl-carrier protein] + NADP+ in the cytoplasm. 3-oxoacyl-[acyl-carrier-protein] reductase (n-C6:0) (EC 1.1.1.100), encoded by ERR2221344.contigs.RAST.CDS.632 or ERR2221344.contigs.RAST.CDS.4178 or ERR2221344.contigs.RAST.CDS.655 or ERR2221344.contigs.RAST.CDS.2756 or ERR2221344.contigs.RAST.CDS.1778 or ERR2221344.contigs.RAST.CDS.923 or ERR2221344.contigs.RAST.CDS.1542 or ERR2221344.contigs.RAST.CDS.2366.
- 6-methyl-heptanoyl-ACP + H+ + Malonyl-[acyl-carrier protein] -> 8-methyl-3-oxo-nonanoyl-ACP + acyl carrier protein + CO2 in the cytoplasm. 6-methyl-heptanoyl-ACPmalonyl-[acyl-carrier-protein] C-acyltransferase (decarboxylating) (EC 2.3.1.41), encoded by unknown gene and ERR2221344.contigs.RAST.CDS.2757.
- 8-methyl-3-oxo-nonanoyl-ACP + H+ + NADPH <-> 8-methyl-3-hydroxy-nonanoyl-ACP + NADP+ in the cytoplasm. 8-methyl-3-oxo-nonanoyl-ACPNADP+ oxidoreductase (EC 1.1.1.100), encoded by ERR2221344.contigs.RAST.CDS.2366 or ERR2221344.contigs.RAST.CDS.923 or ERR2221344.contigs.RAST.CDS.1542 or ERR2221344.contigs.RAST.CDS.1778 or ERR2221344.contigs.RAST.CDS.2756 or ERR2221344.contigs.RAST.CDS.632 or ERR2221344.contigs.RAST.CDS.4178 or ERR2221344.contigs.RAST.CDS.655.
- H+ + Hexanoyl-ACP (n-C6:0ACP) + Malonyl-[acyl-carrier protein] -> 3-Oxooctanoyl-[acyl-carrier protein] + acyl carrier protein + CO2 in the cytoplasm. 3-oxoacyl-[acyl-carrier-protein] synthase (n-C8:0) (EC 2.3.1.41), encoded by ERR2221344.contigs.RAST.CDS.2757 and unknown gene.
- 3-Oxooctanoyl-[acyl-carrier protein] + H+ + NADPH <-> (R)-3-Hydroxyoctanoyl-[acyl-carrier protein] + NADP+ in the cytoplasm. 3-oxoacyl-[acyl-carrier-protein] reductase (n-C8:0) (EC 1.1.1.100), encoded by ERR2221344.contigs.RAST.CDS.2756 or ERR2221344.contigs.RAST.CDS.655 or ERR2221344.contigs.RAST.CDS.4178 or ERR2221344.contigs.RAST.CDS.632 or ERR2221344.contigs.RAST.CDS.2366 or ERR2221344.contigs.RAST.CDS.1542 or ERR2221344.contigs.RAST.CDS.923 or ERR2221344.contigs.RAST.CDS.1778.
- 8-methyl-nonanoyl-ACP + H+ + Malonyl-[acyl-carrier protein] -> 10-methyl-3-oxo-undecanoyl-ACP + acyl carrier protein + CO2 in the cytoplasm. 8-methyl-nonanoyl-ACPmalonyl-[acyl-carrier-protein] C-acyltransferase (decarboxylating) (EC 2.3.1.41), encoded by ERR2221344.contigs.RAST.CDS.2757 and unknown gene.
- 10-methyl-3-oxo-undecanoyl-ACP + H+ + NADPH <-> 10-methyl-3-hydroxy-undecanoyl-ACP + NADP+ in the cytoplasm. 10-methyl-3-oxo-undecanoyl-ACPNADP+ oxidoreductase (EC 1.1.1.100), encoded by ERR2221344.contigs.RAST.CDS.1542 or ERR2221344.contigs.RAST.CDS.923 or ERR2221344.contigs.RAST.CDS.1778 or ERR2221344.contigs.RAST.CDS.2366 or ERR2221344.contigs.RAST.CDS.655 or ERR2221344.contigs.RAST.CDS.4178 or ERR2221344.contigs.RAST.CDS.632 or ERR2221344.contigs.RAST.CDS.2756.
- ATP + CoA + tetradecanoate (n-C14:0) -> AMP + Diphosphate + Tetradecanoyl-CoA (n-C14:0CoA) in the cytoplasm. Fatty-Acid- Coenzyme A Ligase (Tetradecanoate) (EC 6.2.1.3), encoded by ERR2221344.contigs.RAST.CDS.3973 or ERR2221344.contigs.RAST.CDS.1617.
- ATP + CoA + Hexadecanoate (n-C16:0) -> AMP + Palmitoyl-CoA (n-C16:0CoA) + Diphosphate in the cytoplasm. C160 Fatty Acid Activation (EC 6.2.1.3), encoded by ERR2221344.contigs.RAST.CDS.3973 or ERR2221344.contigs.RAST.CDS.1617.
- ATP + CoA + Hexadecenoate (n-C16:1) <-> AMP + Hexadecenoyl-CoA (n-C16:1CoA) + Diphosphate in the cytoplasm. Fatty-Acid- Coenzyme A Ligase (Hexadecenoate), encoded by ERR2221344.contigs.RAST.CDS.1617 or ERR2221344.contigs.RAST.CDS.3973.
- ATP + CoA + octadecanoate (n-C18:0) -> AMP + Diphosphate + Stearoyl-CoA (n-C18:0CoA) in the cytoplasm. C180 Fatty Acid Activation (EC 6.2.1.3), encoded by ERR2221344.contigs.RAST.CDS.1617 or ERR2221344.contigs.RAST.CDS.3973.
- ATP + CoA + octadecenoate (n-C18:1) -> AMP + Octadecenoyl-CoA (n-C18:1CoA) + Diphosphate in the cytoplasm. C181 Fatty Acid Activation (EC 6.2.1.3), encoded by ERR2221344.contigs.RAST.CDS.1617 or ERR2221344.contigs.RAST.CDS.3973.
- ATP + CoA + Fatty acid (Anteiso-C15:0) <-> fa4coa,Anteiso-C15:0 CoA Anteisopentadecanoyl-CoA + AMP + Diphosphate in the cytoplasm. fatty-acid--CoA ligase (ANTEISO15) (EC 6.2.1.3), encoded by ERR2221344.contigs.RAST.CDS.1617 or ERR2221344.contigs.RAST.CDS.3973.
- ATP + CoA + Fatty acid (Anteiso-C17:0) <-> fa12coa,Anteiso-C17:0 CoA Anteisoheptadecanoyl-CoA + AMP + Diphosphate in the cytoplasm. fatty-acid--CoA ligase (ANTEISO17) (EC 6.2.1.3), encoded by ERR2221344.contigs.RAST.CDS.1617 or ERR2221344.contigs.RAST.CDS.3973.
- ATP + CoA + Fatty acid (Iso-C14:0) <-> AMP + fa1coa,Iso-C14:0 CoA Isotetradecanoyl-CoA + Diphosphate in the cytoplasm. fatty-acid--CoA ligase (ISO14) (EC 6.2.1.3), encoded by ERR2221344.contigs.RAST.CDS.1617 or ERR2221344.contigs.RAST.CDS.3973.
- ATP + CoA + Fatty acid (Iso-C15:0) <-> AMP + fa3coa,Iso-C15:0 CoA Isopentadecanoyl-CoA + Diphosphate in the cytoplasm. fatty-acid--CoA ligase (ISO15) (EC 6.2.1.3), encoded by ERR2221344.contigs.RAST.CDS.1617 or ERR2221344.contigs.RAST.CDS.3973.
- ATP + CoA + Fatty acid (iso-C16:0) <-> AMP + fa6coa,Iso-C16:0 CoA Isohexadecanoyl-CoA + Diphosphate in the cytoplasm. fatty-acid--CoA ligase (ISO16) (EC 6.2.1.3), encoded by ERR2221344.contigs.RAST.CDS.1617 or ERR2221344.contigs.RAST.CDS.3973.
- ATP + CoA + Fatty acid (Iso-C17:0) <-> AMP + fa11coa, Iso-C17:0 CoA Isoheptadecanoyl-CoA + Diphosphate in the cytoplasm. fatty-acid--CoA ligase (ISO17) (EC 6.2.1.3), encoded by ERR2221344.contigs.RAST.CDS.1617 or ERR2221344.contigs.RAST.CDS.3973.
- Acetyl-ACP + H+ + Malonyl-[acyl-carrier protein] -> acyl carrier protein + Acetoacetyl-ACP + CO2 in the cytoplasm. beta-ketoacyl-ACP synthase (EC 2.3.1.41), encoded by unknown gene and ERR2221344.contigs.RAST.CDS.2757.
- Acetoacetyl-ACP + H+ + NADPH <-> (3R)-3-Hydroxyacyl-[acyl-carrier protein] + NADP+ in the cytoplasm. 3-oxoacyl-[acyl-carrier-protein] reductase (n-C4:0) (EC 1.1.1.100), encoded by ERR2221344.contigs.RAST.CDS.1778 or ERR2221344.contigs.RAST.CDS.1542 or ERR2221344.contigs.RAST.CDS.923 or ERR2221344.contigs.RAST.CDS.2366 or ERR2221344.contigs.RAST.CDS.632 or ERR2221344.contigs.RAST.CDS.4178 or ERR2221344.contigs.RAST.CDS.655 or ERR2221344.contigs.RAST.CDS.2756.

Genes: ERR2221344.contigs.RAST.CDS.1542, ERR2221344.contigs.RAST.CDS.923, ERR2221344.contigs.RAST.CDS.1778, ERR2221344.contigs.RAST.CDS.2366, ERR2221344.contigs.RAST.CDS.655, ERR2221344.contigs.RAST.CDS.4178, ERR2221344.contigs.RAST.CDS.632, ERR2221344.contigs.RAST.CDS.2756, ERR2221344.contigs.RAST.CDS.2757, ERR2221344.contigs.RAST.CDS.3973, ERR2221344.contigs.RAST.CDS.1617